Organism: Lactuca sativa
Source: MapMan bin assignment (PLAZA 5.0)

Genes assigned to this bin (3):
- Lsat_1_v5_gn_0_24261
- Lsat_1_v5_gn_6_82880
- Lsat_1_v5_gn_8_75420

MapMan bin: Solute transport > carrier-mediated transport > CDF superfamily > CDF family > zinc cation transporter (Zn-CDF)
Identifier: 24.2.9.2.3
Parent bin: Solute transport > carrier-mediated transport > CDF superfamily > CDF family
